# Notch signaling pathway - Equus caballus (horse)
KEGG pathway ecb04330
Organism: Equus caballus (horse) (Eukaryotes > Animals > Mammals > Perissodactyla)
Genes are placed on KEGG's reference pathway by orthology. The organism may not use every step.
Class: Environmental Information Processing > Signal transduction

The Notch signaling pathway is an evolutionarily conserved, intercellular signaling mechanism essential for proper embryonic development in all metazoan organisms in the Animal kingdom. The Notch proteins (Notch1-Notch4 in vertebrates) are single-pass receptors that are activated by the Delta (or Delta-like) and Jagged/Serrate families of membrane-bound ligands. They are transported to the plasma membrane as cleaved, but otherwise intact polypeptides. Interaction with ligand leads to two additional proteolytic cleavages that liberate the Notch intracellular domain (NICD) from the plasma membrane. The NICD translocates to the nucleus, where it forms a complex with the DNA binding protein CSL, displacing a histone deacetylase (HDAc)-co-repressor (CoR) complex from CSL. Components of an activation complex, such as MAML1 and histone acetyltransferases (HATs), are recruited to the NICD-CSL complex, leading to the transcriptional activation of Notch target genes.

Interactions and regulation (reference wiring, genes placed by orthology)
- Key: -> activation, -| inhibition, => induced expression, =| repressed expression, --- binding, -+- dissociation, ..> indirect effect, -/- lost interaction, ... state change.
- RFNG/MFNG/LFNG -> NOTCH1 group (NOTCH1, NOTCH2, NOTCH3, NOTCH4) (inhibition)
- NOTCH1 group -> DTX3 group (DTX3, DTX1, DTX3L, DTX2, DTX4)
- NOTCH1 group is linked to RBPJ/RBPJL via Notch intracellular domain
- RBPJ/RBPJL => HES1/HES5; PTCRA; HEY1/HEYL/HEY2; NRARP
- RBPJ/RBPJL --- SNW1
- DLL1/DLL4/DLL3 -> NOTCH1 group
- JAG1/JAG2 -> NOTCH1 group (inhibition)
- ADAM17 -> NOTCH1 group
- NUMB/NUMBL -| NOTCH1 group
- ITCH -| NOTCH1 group (ubiquitination)
- the complex of APH1A/APH1B + PSEN1/PSEN2 + PSENEN + NCSTN -> NOTCH1 group
- the complex of EP300 group (EP300, CREBBP, KAT2A, KAT2B) + MAML3/MAML1/MAML2 -> RBPJ/RBPJL
- DVL2/DVL1/DVL3 -| NOTCH1 group
- SPEN -| RBPJ/RBPJL
- the complex of HDAC1/HDAC2 + CTBP1/CTBP2 -| RBPJ/RBPJL
- HES1 -| RBPJ/RBPJL
- the complex of HDAC1/HDAC2 + TLE3 group (TLE3, TLE2, TLE6, TLE4, TLE7, 100061341 [GRO]) -| RBPJ/RBPJL
- the complex of HDAC1/HDAC2 + CIRSR + NCOR2 -| RBPJ/RBPJL
- NRARP -| RBPJ/RBPJL
- ATXN1L/ATXN1 -| RBPJ/RBPJL

Genes
- DVL2 (100061612): segment polarity protein dishevelled homolog DVL-2 isoform X1 [K02353]
- DVL1 (100147200): segment polarity protein dishevelled homolog DVL-1 isoform X1 [K02353]
- DVL3 (100147654): segment polarity protein dishevelled homolog DVL-3 isoform X1 [K02353]
- NOTCH1 (100068764): neurogenic locus notch homolog protein 1 [K02599]
- CTBP1 (100052216): C-terminal-binding protein 1 isoform X3 [K04496; EC 1.1.1.428]
- CTBP2 (100056830): C-terminal-binding protein 2 isoform X1 [K04496; EC 1.1.1.428]
- TLE3 (100052464): transducin-like enhancer protein 3 isoform X11 [K04497]
- TLE2 (100059793): transducin-like enhancer protein 2 isoform X1 [K04497]
- TLE6 (100059827): transducin-like enhancer protein 6 isoform X1 [K04497]
- 100061341: groucho [K04497]
- TLE4 (100062680): transducin-like enhancer protein 4 isoform X1 [K04497]
- TLE7 (106782939): groucho [K04497]
- EP300 (100055626): histone acetyltransferase p300 isoform X2 [K04498; EC 2.3.1.48]
- CREBBP (100069613): CREB-binding protein isoform X1 [K04498; EC 2.3.1.48]
- PSEN1 (100050164): presenilin-1 isoform X1 [K04505; EC 3.4.23.-]
- PSEN2 (100054506): presenilin-2 isoform X3 [K04522; EC 3.4.23.-]
- ITCH (100069340): E3 ubiquitin-protein ligase Itchy homolog [K05632; EC 2.3.2.26]
- RFNG (100057395): beta-1,3-N-acetylglucosaminyltransferase radical fringe isoform X1 [K05948; EC 2.4.1.222]
- MFNG (100069766): beta-1,3-N-acetylglucosaminyltransferase manic fringe isoform X1 [K05948; EC 2.4.1.222]
- LFNG (100147464): beta-1,3-N-acetylglucosaminyltransferase lunatic fringe [K05948; EC 2.4.1.222]
- DLL1 (100052876): delta-like protein 1 [K06051]
- DLL4 (100057073): delta-like protein 4 [K06051]
- DLL3 (100067648): delta-like protein 3 [K06051]
- JAG1 (100064289): protein jagged-1 isoform X1 [K06052]
- RBPJ (100055547): recombining binding protein suppressor of hairless [K06053]
- RBPJL (100070913): recombining binding protein suppressor of hairless-like protein [K06053]
- HES1 (100069015): transcription factor HES-1 [K06054]
- HES5 (111770249): transcription factor HES-5 [K06055]
- PTCRA (100067052): pre T-cell antigen receptor alpha [K06056]
- NUMB (100050235): protein numb homolog isoform X2 [K06057]
- NUMBL (100068203): numb-like protein isoform X1 [K06057]
- DTX3 (100050618): probable E3 ubiquitin-protein ligase DTX3 isoform X1 [K06058; EC 2.3.2.27]
- DTX1 (100051299): E3 ubiquitin-protein ligase DTX1 [K06058; EC 2.3.2.27]
- DTX3L (100060632): E3 ubiquitin-protein ligase DTX3L [K06058; EC 2.3.2.27]
- DTX2 (100060906): probable E3 ubiquitin-protein ligase DTX2 isoform X1 [K06058; EC 2.3.2.27]
- DTX4 (100066645): E3 ubiquitin-protein ligase DTX4 isoform X1 [K06058; EC 2.3.2.27]
- ADAM17 (100072496): disintegrin and metalloproteinase domain-containing protein 17 precursor [K06059; EC 3.4.24.86]
- MAML3 (100063201): mastermind [K06061]
- MAML1 (100067311): mastermind [K06061]
- MAML2 (100067991): mastermind [K06061]
- KAT2A (100053057): histone acetyltransferase KAT2A isoform X2 [K06062; EC 2.3.1.48]
- KAT2B (100061976): histone acetyltransferase KAT2B isoform X3 [K06062; EC 2.3.1.48]
- SNW1 (100059578): SNW domain-containing protein 1 [K06063]
- NCOR2 (100146720): LOW QUALITY PROTEIN: nuclear receptor corepressor 2 [K06065]
- CIRSR (100064837): CBF1 interacting corepressor [K06066]
- HDAC1 (100070281): histone deacetylase 1 [K06067; EC 3.5.1.98]
- HDAC2 (100072578): histone deacetylase 2 [K06067; EC 3.5.1.98]
- PSENEN (100051536): gamma-secretase subunit PEN-2 [K06170]
- NCSTN (100058515): nicastrin [K06171]
- APH1A (100054581): gamma-secretase subunit APH-1A isoform X2 [K06172]
- APH1B (100067205): gamma-secretase subunit APH-1B [K06172]
- HEY1 (100058549): hairy/enhancer-of-split related with YRPW motif protein 1 isoform X2 [K09091]
- HEYL (100068636): hairy/enhancer-of-split related with YRPW motif-like protein isoform X1 [K09091]
- HEY2 (100073020): hairy/enhancer-of-split related with YRPW motif protein 2 [K09091]
- NOTCH2 (100067078): neurogenic locus notch homolog protein 2 [K20994]
- NOTCH3 (100146771): neurogenic locus notch homolog protein 3 [K20995]
- NOTCH4 (100059541): neurogenic locus notch homolog protein 4 isoform X1 [K20996]
- JAG2 (100063598): protein jagged-2 isoform X1 [K21635]
- ATXN1L (100054435): ataxin-1 [K23616]
- ATXN1 (111769168): ataxin-1 [K23616]
- SPEN (100053790): msx2-interacting protein isoform X1 [K25100]
- NRARP (111770639): Notch-regulated ankyrin repeat-containing protein [K26480]
